# Cell cycle organisation > mitosis and meiosis > meiotic recombination > meiotic crossover > class II interference-insensitive crossover pathway > MUS81-dependent pathway

Organism: Tripterygium wilfordii
Source: MapMan bin assignment (PLAZA 5.0)

Cell cycle organisation > mitosis and meiosis > meiotic recombination > meiotic crossover > class II interference-insensitive crossover pathway > MUS81-dependent pathway > MUS81-EME1 Holliday junction cleavage heterodimer (2):
TWI15G1108, TWI79G0191

Identifier: 13.3.5.5.2.1
Parent bin: Cell cycle organisation > mitosis and meiosis > meiotic recombination > meiotic crossover > class II interference-insensitive crossover pathway
Child terms with annotated genes: Cell cycle organisation > mitosis and meiosis > meiotic recombination > meiotic crossover > class II interference-insensitive crossover pathway > MUS81-dependent pathway > MUS81-EME1 Holliday junction cleavage heterodimer (2)
